Fructose and mannose metabolism in Thermococcus onnurineus NA1
Subsystem of KBase model GCF_000018365.1, a genome-scale metabolic model of Thermococcus onnurineus NA1. It holds 4 reactions and 3 genes.
The model file names no subsystems; reactions are grouped by the subsystem or pathway that their identifiers have in BiGG, VMH, KEGG or MetaCyc, so a group may be only a fragment of its pathway.

1. D-Mannose 6-phosphate 1,6-phosphomutase (rxn01329_c0), EC 5.4.2.8
   D-mannose-6-phosphate <=> D-Mannose1-phosphate  (cytosol)
   Genes: glmM and glmM
   KEGG R01818

2. GTP:alpha-D-mannose-1-phosphate guanylyltransferase (rxn00641_c0), EC 2.7.7.13
   GTP + D-Mannose1-phosphate <=> PPi + GDP-mannose  (cytosol)
   Genes: TON_RS03395
   KEGG R00885

3. GDP:D-mannose-1-phosphate guanylyltransferase (rxn00640_c0), EC 2.7.7.22
   GDP + D-Mannose1-phosphate <=> Phosphate + GDP-mannose  (cytosol)
   Genes: TON_RS01300
   KEGG R00883

4. D-Fructose 1-phosphate D-glyceraldehyde-3-phosphate-lyase (rxn01870_c0), EC 4.1.2.13
   D-fructose-1-phosphate => Glycerone-phosphate + D-Glyceraldehyde  (cytosol)
   KEGG R02568